A KEGG organism pathway
Organism: Vibrio tubiashii (Prokaryotes > Bacteria > other Gammaproteobacteria > Vibrio)
Genes are placed on KEGG's reference pathway by orthology. The organism may not use every step.

[Reactions]
* L-Methionine => S-Adenosyl-L-methionine. Orthophosphate + Diphosphate + S-Adenosyl-L-methionine <=> ATP + L-Methionine + H2O (R00177, EC 2.5.1.6). Catalysed by S-adenosylmethionine synthetase: IX91_01840.
* cis-beta-D-Glucosyl-2-hydroxycinnamate => cis-2-Hydroxycinnamate. cis-beta-D-Glucosyl-2-hydroxycinnamate + H2O <=> cis-2-Hydroxycinnamate + D-Glucose (R04998, EC 3.2.1.21). Catalysed by beta-glucosidase: IX91_16810; beta-glucosidase: IX91_10735.
* 3-Dehydroshikimate => 3,5-Dehydroshikimate. 3-Dehydroshikimate + NADP+ <=> 3,5-Dehydroshikimate + NADPH + H+ (R12885, EC 1.1.1.25). Catalysed by shikimate dehydrogenase: IX91_00225.

[Compounds on the reference map, across all species]
S-Adenosyl-L-methionine; Acetyl-CoA; Oxaloacetate; L-Aspartate; L-Methionine; Phosphoenolpyruvate; L-Tryptophan; L-Phenylalanine; L-Tyrosine; Malonyl-CoA; Anthranilate; Agmatine; p-Coumaroyl-CoA; Chorismate; Prephenate; Caffeoyl-CoA; Geranylgeranyl diphosphate; Feruloyl-CoA; trans-Cinnamate; trans,trans-Farnesyl diphosphate; Indole; Shikimate; Coniferyl alcohol; Squalene; Bergaptol; Xanthotoxol; (S)-2,3-Epoxysqualene; 1-O-Galloyl-beta-D-glucose; 3-(2-Hydroxyphenyl)propanoate; Gallate; Scopolin; Bergapten; Scopoletin; trans-2-Hydroxycinnamate; Xanthotoxin; Isopimpinellin; Dihydrocoumarin; 3-Dehydroshikimate; 5-Hydroxyxanthotoxin; Indoleglycerol phosphate; p-Coumaroylagmatine; Pentagalloylglucose; DIMBOA-glucoside; trans-beta-D-Glucosyl-2-hydroxycinnamate; Nicotianamine; (+)-Pinoresinol; cis-2-Hydroxycinnamate; cis-beta-D-Glucosyl-2-hydroxycinnamate; Coumarin; Zeaxanthin; Dronabinol; Cannabidiol; Gramine; Hordatine A; Hordatine B; Crocetin; Crocin; beta-Amyrin; Echinocystic acid; Ginsenoside Rg1; Quillaic acid; Angelicin; Esculetin; Fraxetin; Marmesin; Psoralen; Scoparone; Umbelliferone; Deoxypodophyllotoxin; Dihydroanhydropodorhizol; Lariciresinol; Matairesinol; Cannabidiolic acid; Podophyllotoxin; 3-Hydroxyindolin-2-one; Indolin-2-one; 2'-Deoxymugineic acid; 3''-Deamino-3''-oxonicotianamine; Mugineic acid; 3-Epihydroxymugineic acid; 3-Epihydroxy-2'-deoxymugineic acid; HBOA; DIBOA; DIBOA-glucoside; Picrocrocin; Safranal; Oleanolic acid; trans-Crocetin (beta-D-glucosyl) (beta-D-gentibiosyl) ester; TRIBOA-glucoside; Isoscopoletin; Osthenol; Demethylsuberosin; Secoisolariciresinol; Feruloylagmatine; (+)-Columbianetin; Crocetin dialdehyde; (3S)-3-Hydroxycyclocitral; Dammarenediol-II; beta-D-Glucosyl crocetin; Bis(beta-D-glucosyl) crocetin; beta-D-Gentiobiosyl crocetin; Cannabigerolate; 3,5,7-Trioxododecanoyl-CoA; 2,4-Dihydroxy-6-pentylbenzoate; (-)-Lariciresinol; (-)-Pinoresinol; (+)-Secoisolariciresinol; Ginsenoside Rb1; Protopanaxadiol; Protopanaxatriol; Ginsenoside Rd; Ginsenoside Rg3; Ginsenoside F2; Ginsenoside F1; beta-Citraurin; Bursehernin; (-)-5'-Demethylyatein; Pluviatolide; 6-Hydroxyferuloyl-CoA; 3-(Aminomethyl)indole; (1H-Indol-3-yl)-N-methylmethanamine; Delta9-Tetrahydrocannabinolate; Sideretin; 2,4-Dihydroxycinnamoyl-CoA; Ginsenoside C-K; (20S)-Ginsenoside Rh2; Ginsenoside Rh1; Bergamottin; Epoxybergamottin; 6',7'-Dihydroxybergamottin; 3,5-Dehydroshikimate; 5,8-Dihydroxypsoralen; 8-Hydroxybergapten; 6,7,8-Trihydroxycoumarin; Quillaic acid 3-O-beta-D-glucuronide; Quillaic acid 3-O-beta-D-galactosyl-1,2-beta-D-glucuronide; Quillaic acid 3-O-beta-D-xylosyl-1,3-(beta-D-galactosyl-1,2)-beta-D-glucuronide; Quillaic acid 3-O-alpha-L-rhamnosyl-1,3-(beta-D-galactosyl-1,2)-beta-D-glucuronide; Quillaic acid 3-O-beta-D-xylosyl-1,3-(beta-D-galactosyl-1,2)-beta-D-glucuronide-28-O-beta-D-fucoside; Quillaic acid 3-O-alpha-L-rhamnosyl-1,3-(beta-D-galactosyl-1,2)-beta-D-glucuronide-28-O-beta-D-fucoside; Quillaic acid 3-O-beta-D-xylosyl-1,3-(beta-D-galactosyl-1,2)-beta-D-glucuronide-28-O-alpha-L-rhamnosyl-1,2-beta-D-fucoside; Quillaic acid 3-O-alpha-L-rhamnosyl-1,3-(beta-D-galactosyl-1,2)-beta-D-glucuronide-28-O-alpha-L-rhamnosyl-1,2-beta-D-fucoside; Quillaic acid 3-O-beta-D-xylosyl-1,3-(beta-D-galactosyl-1,2)-beta-D-glucuronide-28-O-beta-D-xylosyl-1,4-alpha-L-rhamnosyl-1,2-beta-D-fucoside; Quillaic acid 3-O-alpha-L-rhamnosyl-1,3-(beta-D-galactosyl-1,2)-beta-D-glucuronide-28-O-beta-D-xylosyl-1,4-alpha-L-rhamnosyl-1,2-beta-D-fucoside; Quillaic acid 3-O-beta-D-xylosyl-1,3-(beta-D-galactosyl-1,2)-beta-D-glucuronide-28-O-beta-D-xylosyl-1,3-beta-D-xylosyl-1,4-alpha-L-rhamnosyl-1,2-beta-D-fucoside; Quillaic acid 3-O-alpha-L-rhamnosyl-1,3-(beta-D-galactosyl-1,2)-beta-D-glucuronide-28-O-beta-D-xylosyl-1,3-beta-D-xylosyl-1,4-alpha-L-rhamnosyl-1,2-beta-D-fucoside; Quillaic acid 3-O-beta-D-xylosyl-1,3-(beta-D-galactosyl-1,2)-beta-D-glucuronide-28-O-beta-D-apiosyl-1,3-beta-D-xylosyl-1,4-alpha-L-rhamnosyl-1,2-beta-D-fucoside; Quillaic acid 3-O-alpha-L-rhamnosyl-1,3-(beta-D-galactosyl-1,2)-beta-D-glucuronide-28-O-beta-D-apiosyl-1,3-beta-D-xylosyl-1,4-alpha-L-rhamnosyl-1,2-beta-D-fucoside; Quillaic acid 3-O-beta-D-xylosyl-1,3-(beta-D-galactosyl-1,2)-beta-D-glucuronide 28-O-beta-D-apiosyl-1,3-beta-D-xylosyl-1,4-(beta-D-glucosyl-1,3)-alpha-L-rhamnosyl-1,2-(alpha-L-rhamnosyl-1,3)-4-O-acetyl-beta-D-fucoside

The pathway described above: Biosynthesis of various plant secondary metabolites - Vibrio tubiashii
KEGG pathway vtu00999
Class: Metabolism > Biosynthesis of other secondary metabolites

[Related pathways]
* Glycolysis / Gluconeogenesis; Citrate cycle (TCA cycle); Cysteine and methionine metabolism; Phenylalanine, tyrosine and tryptophan biosynthesis; Terpenoid backbone biosynthesis
